One subsystem of Photobacterium_phosphoreum_MAG_03_testmultiplegenomes (TheMEMOLab/SalmonMicrobialGenomeAtlas_SMGA), a genome-scale metabolic model of Photobacterium phosphoreum: 3 reactions and 2 genes.

1. NADH:hydroxylamine oxidoreductase
   Water + Nicotinamide adenine dinucleotide + Ammonium <-> 2 proton + Hydroxylamine + Nicotinamide adenine dinucleotide - reduced  (cytosol)
   Genes: Photobacterium_phosphoreum_MAG_03__testmultiplegenomes.RAST.CDS.4103

2. nitric oxide dioxygenase, EC 1.14.12.17
   Nicotinamide adenine dinucleotide - reduced + 2 Nitric oxide + 2 O2 -> proton + Nicotinamide adenine dinucleotide + 2 Nitrate  (cytosol)
   Genes: Photobacterium_phosphoreum_MAG_03__testmultiplegenomes.RAST.CDS.2268

3. nitric oxide dioxygenase, EC 1.14.12.17
   Nicotinamide adenine dinucleotide phosphate - reduced + 2 Nitric oxide + 2 O2 -> proton + Nicotinamide adenine dinucleotide phosphate + 2 Nitrate  (cytosol)
   Genes: Photobacterium_phosphoreum_MAG_03__testmultiplegenomes.RAST.CDS.2268

Subsystem: Nitrogen metabolism